A KEGG organism pathway
Organism: Brevundimonas diminuta (Prokaryotes > Bacteria > Alphaproteobacteria > Brevundimonas)
Projected from a reference pathway through KEGG orthologs, so not all of it need apply to this organism.

Reactions:
- Geranylgeranyl diphosphate => Prephytoene diphosphate. 2 Geranylgeranyl diphosphate <=> Diphosphate + Prephytoene diphosphate (R02065, EC 2.5.1.32). Catalysed by 15-cis-phytoene synthase: EQG53_13605.
- Prephytoene diphosphate => 15-cis-Phytoene. Prephytoene diphosphate <=> Diphosphate + 15-cis-Phytoene (R04218, EC 2.5.1.32). Catalysed by 15-cis-phytoene synthase: EQG53_13605.
- Prephytoene diphosphate => 15-cis-Phytoene. Prephytoene diphosphate <=> all-trans-Phytoene + Diphosphate (R07270, EC 2.5.1.32). Catalysed by 15-cis-phytoene synthase: EQG53_13605.

Name of this pathway: Carotenoid biosynthesis - Brevundimonas diminuta
KEGG pathway bdm00906
Class: Metabolism > Metabolism of terpenoids and polyketides
